Thiamine diphosphate biosynthesis in Luteibaculum oceani

Class: Cofactor biosynthesis. Proteins placed by automatic annotation (unreviewed entries).

Sub-pathway: thiamine phosphate from 4-amino-2-methyl-5-diphosphomethylpyrimidine and 4-methyl-5-(2-phosphoethyl)-thiazole
Step 1 of 1: thiamine phosphate synthase (EC 2.5.1.3). Genes: thiE (FRX97_07990, A0A5C6V4G9)
  2-(2-carboxy-4-methylthiazol-5-yl)ethyl phosphate + 4-amino-2-methyl-5-(diphosphooxymethyl)pyrimidine + 2 H(+) = thiamine phosphate + CO2 + diphosphate [RHEA:47848]
  2-[(2R,5Z)-2-carboxy-4-methylthiazol-5(2H)-ylidene]ethyl phosphate + 4-amino-2-methyl-5-(diphosphooxymethyl)pyrimidine + 2 H(+) = thiamine phosphate + CO2 + diphosphate [RHEA:47844]
  4-methyl-5-(2-phosphooxyethyl)-thiazole + 4-amino-2-methyl-5-(diphosphooxymethyl)pyrimidine + H(+) = thiamine phosphate + diphosphate [RHEA:22328]

Sub-pathway: thiamine diphosphate from thiamine phosphate
Step 1 of 1: thiamine-phosphate kinase (EC 2.7.4.16). Genes: thiL (FRX97_02120, A0A5C6VLR9)
  thiamine phosphate + ATP = thiamine diphosphate + ADP [RHEA:15913]

Not placed at a step:
Member: phosphomethylpyrimidine synthase (EC 4.1.99.17). Genes: thiC (FRX97_07975, A0A5C6V4Z7)
  5-amino-1-(5-phospho-beta-D-ribosyl)imidazole + S-adenosyl-L-methionine = 4-amino-2-methyl-5-(phosphooxymethyl)pyrimidine + CO + 5'-deoxyadenosine + formate + L-methionine + 3 H(+) [RHEA:24840]
Member: thiazole synthase (EC 2.8.1.10). Genes: thiG (FRX97_07995, A0A5C6V0E8)
  [ThiS sulfur-carrier protein]-C-terminal-Gly-aminoethanethioate + 2-iminoacetate + 1-deoxy-D-xylulose 5-phosphate = [ThiS sulfur-carrier protein]-C-terminal Gly-Gly + 2-[(2R,5Z)-2-carboxy-4-methylthiazol-5(2H)-ylidene]ethyl phosphate + 2 H2O + H(+) [RHEA:26297]
